Lipoate biosynthesis in Roseinatronobacter S2

Genome GCF_029581395.1 (Alphaproteobacteria); 2 of 3 orthologous groups present.

- LipA, Lipoate synthase (COG0320; EC 2.8.1.8): P8S53_RS14385 (WP_277804659.1, 316 aa)
- LipB, Lipoate-protein ligase B (COG0321; EC 2.3.1.181): P8S53_RS11510 (WP_277804108.1, 226 aa)
Not found in this genome: LplA (COG0095)
